Organism: Glycine max
Source: MapMan bin assignment (PLAZA 5.0)

Genes assigned to this bin (84):
- LOC100775671 (transcription activator GLK1)
- LOC100777535 (two-component response regulator-like APRR2)
- LOC100777595 (transcription activator GLK1)
- LOC100778242 (probable transcription factor KAN4)
- LOC100779121 (two-component response regulator-like APRR2)
- LOC100780143 (probable transcription factor KAN4)
- LOC100784905 (two-component response regulator-like APRR2)
- LOC100785723 (transcription factor HHO5)
- LOC100787188 (myb family transcription factor MOF1)
- LOC100787474 (uncharacterized LOC100787474)
- LOC100789537 (transcription factor HHO3)
- LOC100789731 (probable transcription factor KAN2)
- LOC100790591 (transcription activator GLK1)
- LOC100791958 (putative Myb family transcription factor At1g14600)
- LOC100794220 (transcription factor HHO5)
- LOC100795931 (putative Myb family transcription factor At1g14600)
- LOC100796325 (transcription repressor KAN1)
- LOC100796564 (putative Myb family transcription factor At1g14600)
- LOC100796683 (transcription factor HHO3)
- LOC100796733 (transcription repressor KAN1)
- LOC100796973 (transcription repressor KAN1)
- LOC100797015 (myb family transcription factor EFM)
- LOC100797195 (myb family transcription factor PHL5)
- LOC100798081 (probable transcription factor KAN2)
- LOC100798980 (probable transcription factor KAN2)
- LOC100799248 (transcription activator GLK1-like)
- LOC100799501 (transcription factor HHO2)
- LOC100801120 (two-component response regulator ARR18)
- LOC100802192 (putative two-component response regulator ARR21)
- LOC100803341 (myb family transcription factor EFM)
- LOC100804354 (probable transcription factor KAN4)
- LOC100806237 (transcription factor HHO5)
- LOC100807925 (myb family transcription factor EFM)
- LOC100809196 (myb family transcription factor EFM)
- LOC100809323 (myb family transcription factor EFM)
- LOC100810994 (putative Myb family transcription factor At1g14600)
- LOC100812229 (transcription repressor KAN1)
- LOC100812420 (transcription factor HHO2)
- LOC100813413 (transcription repressor KAN1)
- LOC100814432 (transcription repressor KAN1)
- LOC100815048 (myb family transcription factor EFM)
- LOC100815360 (transcription repressor KAN1)
- LOC100816381 (probable transcription factor KAN2)
- LOC100817326 (transcription factor HHO5)
- LOC100819750 (transcription factor HHO2)
- LOC100820385 (two-component response regulator-like APRR2)
- LOC102660246 (two-component response regulator ARR18)
- LOC102662952 (uncharacterized LOC102662952)
- LOC102662997 (myb family transcription factor EFM)
- LOC106795723 (probable transcription factor KAN4)
- LOC112999380 (probable transcription factor KAN4)
- PHR1 (MYB-CC domain-containing transcription factor PHR1)
- PHR10 (MYB-CC domain-containing transcription factor PHR10)
- PHR11 (MYB-CC domain-containing transcription factor PHR11)
- PHR12 (MYB-CC domain-containing transcription factor PHR12)
- PHR13 (MYB-CC domain-containing transcription factor PHR13)
- PHR14 (MYB-CC domain-containing transcription factor PHR14)
- PHR15 (MYB-CC domain-containing transcription factor PHR15)
- PHR16 (MYB-CC domain-containing transcription factor PHR16)
- PHR17 (MYB-CC domain-containing transcription factor PHR17)
- PHR18 (MYB-CC domain-containing transcription factor PHR18)
- PHR19 (MYB-CC domain-containing transcription factor PHR19)
- PHR2 (MYB-CC domain-containing transcription factor PHR2)
- PHR20 (MYB-CC domain-containing transcription factor PHR20)
- PHR21 (MYB-CC domain-containing transcription factor PHR21)
- PHR22 (MYB-CC domain-containing transcription factor PHR22)
- PHR23 (MYB-CC domain-containing transcription factor PHR23)
- PHR24 (MYB-CC domain-containing transcription factor PHR24)
- PHR25 (MYB-CC domain-containing transcription factor PHR25)
- PHR26 (MYB-CC domain-containing transcription factor PHR26)
- PHR27 (MYB-CC domain-containing transcription factor PHR27)
- PHR28 (MYB-CC domain-containing transcription factor PHR28)
- PHR3 (MYB-CC domain-containing transcription factor PHR3)
- PHR31 (MYB-CC domain-containing transcription factor PHR31)
- PHR32 (MYB-CC domain-containing transcription factor PHR32)
- PHR33 (MYB-CC domain-containing transcription factor PHR33)
- PHR34 (MYB-CC domain-containing transcription factor PHR34)
- PHR35 (MYB-CC domain-containing transcription factor PHR35)
- PHR4 (MYB-CC domain-containing transcription factor PHR4)
- PHR5 (MYB-CC domain-containing transcription factor PHR5)
- PHR6 (MYB-CC domain-containing transcription factor PHR6)
- PHR7 (MYB-CC domain-containing transcription factor PHR7)
- PHR8 (MYB-CC domain-containing transcription factor PHR8)
- PHR9 (MYB-CC domain-containing transcription factor PHR9)

MapMan bin: RNA biosynthesis > transcriptional regulation > MYB  transcription factor superfamily > transcription factor (GARP)
Identifier: 15.5.2.3
Parent bin: RNA biosynthesis > transcriptional regulation > MYB  transcription factor superfamily
